# Stag1
Organism: Rattus norvegicus (translated from human by orthology)
Identifier: A0A8I6ADB5

Regulation collected from pathway and interaction resources:
1. Espl1 activates (majority of sources) or inhibits Stag1 [ACSN, Wang; PMID 12297314, 17604273, 19342897, 19758559, 20144767]
2. Plk1 activates Stag1 [ACSN, Wang; PMID 18931676, 19270156, 19622404, 19686080]
3. Atr acts on Stag1 [SPIKE; PMID 17478428]
4. A0A0G2JSI8 regulates transcription of Stag1 [HTRIdb; PMID 20610535]
5. Foxp3 regulates transcription of Stag1 [HTRIdb; PMID 20554955]
6. Binding partners, no direction known: A6KLB2 [HINT, SPIKE, Wang; PMID 17112726, 17113138, 26496610, 29867216, 32409525, 35271311, 17145710]; Pds5a [HINT, SPIKE; PMID 15855230, 17113138]; Pds5b [HINT, IntAct, SPIKE; PMID 15855230, 17113138, 29867216, 35271311]; Rad21 [HINT, HPRD, SPIKE, Wang; PMID 17112726, 17113138, 17962804, 22885700, 26496610, 29867216, 32409525, 32467316, 33961781, 35271311, 37536339, 11590136, 17145710]; Smc3 [HINT, IntAct, SPIKE, Wang; PMID 15855230, 17112726, 17113138, 17349791, 17962804, 22885700, 26496610, 29867216, 35271311, 17145710]; Stag2 [HINT, HPRD, IntAct, Wang; PMID 17962804, 29867216, 35271311, 11076961, 30021884]; Wapl [HINT, SPIKE; PMID 17112726, 17113138, 26496610, 29867216, 17145710]